Activated NTRK2 signals through FRS2 and FRS3

Organism: Gallus gallus
Source: Reactome R-GGA-9028731; GO: neurotrophin TRK receptor signaling pathway (GO:0048011)

Inferred computationally, by protein orthology, from the curated human pathway; names of forms and residue numbers follow that pathway's proteins.

PMID: 16697063, 16573649, 10486198, 24470253, 10196222

Parent pathway: Signaling by NTRK2 (TRKB)

Steps (the source gives no order):

Reaction 1: NTRK2-phosphorylated FRS2 binds GRB2
Equation: BDNF,NTF4:p-5Y-NTRK2:p-Y-FRS2 [plasma membrane] + GRB2-1:SOS1 [cytosol] → BDNF,NTF4:p-5Y-NTRK2:p-Y-FRS2:GRB2-1:SOS1 [plasma membrane]
Where:
  BDNF,NTF4:p-5Y-NTRK2:p-Y-FRS2 = complex of BDNF:p-5Y-NTRK2 homodimer, phospho-FRS2(2-508) {O4'-phospho-L-tyrosine}
  BDNF:p-5Y-NTRK2 homodimer = complex of p-5Y-NTRK2, BDNF:p-5Y-NTRK2
  p-5Y-NTRK2: with O4'-phospho-L-tyrosine at 516, O4'-phospho-L-tyrosine at 702, O4'-phospho-L-tyrosine at 706, O4'-phospho-L-tyrosine at 707, O4'-phospho-L-tyrosine at 817
  BDNF:p-5Y-NTRK2 = complex of p-5Y-NTRK2, BDNF homodimer
  BDNF homodimer = complex of 2 BDNF
  GRB2-1:SOS1 = complex of SOS1, GRB2-1
  BDNF,NTF4:p-5Y-NTRK2:p-Y-FRS2:GRB2-1:SOS1 = complex of BDNF,NTF4:p-5Y-NTRK2:p-Y-FRS2, GRB2-1:SOS1
PMID: 10196222

Reaction 2: Activated NTRK2 binds FRS2
Equation: BDNF:p-5Y-NTRK2 homodimer [plasma membrane] + FRS2(2-508) [cytosol] → BDNF,NTF4:p-5Y-NTRK2:FRS2 [plasma membrane]
Where:
  BDNF,NTF4:p-5Y-NTRK2:FRS2 = complex of BDNF:p-5Y-NTRK2 homodimer, FRS2(2-508)
PMID: 16697063, 24470253, 10486198

Members (5): BDNF, FRS2, GRB2, NTRK2, SOS1